CDP-diacylglycerol biosynthesis in Phocaeicola coprocola

Class: Phospholipid metabolism. Proteins placed by automatic annotation (unreviewed entries).

Sub-pathway: CDP-diacylglycerol from sn-glycerol 3-phosphate
Step 3 of 3: phosphatidate cytidylyltransferase (EC 2.7.7.41). Genes: DWY20_05305 (A0A412GTH3)
  a 1,2-diacyl-sn-glycero-3-phosphate + CTP + H(+) = a CDP-1,2-diacyl-sn-glycerol + diphosphate [RHEA:16229]
